Organism: Zea mays
Source: MapMan bin assignment (MapMan store resource 537)

Genes assigned to this bin (1):
- LOC103649951 (GPI ethanolamine phosphate transferase 3)

MapMan bin: Protein modification > lipidation > glycophosphatidylinositol (GPI) anchor addition > GPI pre-assembly > phosphodiesterase (PIG-O)
Identifier: 18.3.4.1.8
Parent bin: Protein modification > lipidation > glycophosphatidylinositol (GPI) anchor addition > GPI pre-assembly
